EMBL GEMs Mycobacterium kubicae CIP 106428: Glycerophospholipid metabolism
Organism: Mycobacterium kubicae CIP 106428
80 reactions and 20 genes.
The model file names no subsystems; reactions are grouped by the subsystem or pathway that their identifiers have in BiGG, VMH, KEGG or MetaCyc, so a group may be only a fragment of its pathway.

- 1,2-Diacyl-sn-glycerol (dihexadecanoyl, n-C16:0) + ATP -> ADP + H+ + 1,2-dihexadecanoyl-sn-glycerol 3-phosphate in the cytosol. Diacylglycerol kinase (n-C16:0) (EC 2.7.1.107), encoded by WP_085075039.1.
- CTP + H+ + 1,2-dihexadecanoyl-sn-glycerol 3-phosphate -> CDP-1,2-dihexadecanoylglycerol + Diphosphate in the cytosol. CDP-diacylglycerol synthetase (n-C16:0) (EC 2.7.7.41), encoded by WP_068025092.1 or WP_068025196.1.
- CDP-1,2-dihexadecanoylglycerol + Myo-Inositol -> CMP + H+ + Phosphatidyl 1D myo inositol in the cytosol. CDPPT160, encoded by WP_085073173.1.
- CDP-1,2-dihexadecanoylglycerol + Glycerol 3-phosphate -> CMP + H+ + Phosphatidylglycerophosphate (dihexadecanoyl, n-C16:0) in the cytosol. Phosphatidylglycerol synthase (n-C16:0) (EC 2.7.8.5), encoded by WP_068023606.1 or WP_068025356.1.
- CDP-1,2-dihexadecanoylglycerol + L-Serine -> CMP + H+ + Phosphatidylserine (dihexadecanoyl, n-C16:0) in the cytosol. Phosphatidylserine syntase (n-C16:0) (EC 2.7.8.8), encoded by WP_068022544.1.
- H+ + Phosphatidylserine (dihexadecanoyl, n-C16:0) -> CO2 + Phosphatidylethanolamine (dihexadecanoyl, n-C16:0) in the cytosol. Phosphatidylserine decarboxylase (n-C16:0) (EC 4.1.1.65), encoded by WP_085075075.1.
- 1,2-Diacyl-sn-glycerol (dioctadecanoyl, n-C18:0) + ATP -> ADP + H+ + 1,2-dioctadecanoyl-sn-glycerol 3-phosphate in the cytosol. Diacylglycerol kinase (n-C18:0), no gene assigned.
- CTP + H+ + 1,2-dioctadecanoyl-sn-glycerol 3-phosphate -> CDP-1,2-dioctadecanoylglycerol + Diphosphate in the cytosol. CDP-diacylglycerol synthetase (n-C18:0) (EC 2.7.7.41), encoded by WP_068025196.1.
- CDP-1,2-dioctadecanoylglycerol + L-Serine -> CMP + H+ + Phosphatidylserine (dioctadecanoyl, n-C18:0) in the cytosol. Phosphatidylserine syntase (n-C18:0) (EC 2.7.8.8), encoded by WP_068022544.1.
- H+ + Phosphatidylserine (dioctadecanoyl, n-C18:0) -> CO2 + Phosphatidylethanolamine (dioctadecanoyl, n-C18:0) in the cytosol. Phosphatidylserine decarboxylase (n-C18:0) (EC 4.1.1.65), encoded by WP_085075075.1.
- 2-dodecanoyl-sn-glycerol 3-phosphate + H2O -> Dodecanoate (n-C12:0) + Glycerol 3-phosphate + 2 H+ in the cytosol. Lysophospholipase L2 (2-acylglycerophosphotidate, n-C12:0) (EC 3.1.1.5), no gene assigned.
- 2-Acyl-sn-glycero-3-phosphoethanolamine (n-C12:0) + ATP + Dodecanoate (n-C12:0) -> AMP + Phosphatidylethanolamine (didodecanoyl, n-C12:0) + Diphosphate in the cytosol. 2-acyl-glycerophospho-ethanolamine acyltransferase (n-C12:0), no gene assigned.
- 2-Acyl-sn-glycero-3-phosphoglycerol (n-C12:0) + ATP + Dodecanoate (n-C12:0) -> AMP + Phosphatidylglycerol (didodecanoyl, n-C12:0) + Diphosphate in the cytosol. 2-acyl-glycerophospho-glycerol acyltransferase (n-C12:0), no gene assigned.
- Dodecanoyl-ACP (n-C12:0ACP) + Glycerol 3-phosphate -> 1-dodecanoyl-sn-glycerol 3-phosphate + Acyl carrier protein in the cytosol. Glycerol-3-phosphate acyltransferase (C12:0) (EC 2.3.1.15), no gene assigned.
- 1-dodecanoyl-sn-glycerol 3-phosphate + Dodecanoyl-ACP (n-C12:0ACP) -> Acyl carrier protein + 1,2-didodecanoyl-sn-glycerol 3-phosphate in the cytosol. 1-tetradecanoyl-sn-glycerol 3-phosphate O-acyltransferase (n-C12:0) (EC 2.3.1.51), encoded by WP_068156131.1.
- CTP + H+ + 1,2-didodecanoyl-sn-glycerol 3-phosphate -> CDP-1,2-didodecanoylglycerol + Diphosphate in the cytosol. CDP-diacylglycerol synthetase (n-C12:0) (EC 2.7.7.41), encoded by WP_068025196.1.
- CDP-1,2-didodecanoylglycerol + H2O -> CMP + 2 H+ + 1,2-didodecanoyl-sn-glycerol 3-phosphate in the cytosol. CDP-Diacylglycerol pyrophostatase (n-C12:0) (EC 3.6.1.26), no gene assigned.
- Glycerol 3-phosphate + Myristoyl-ACP (n-C14:0ACP) -> 1-tetradecanoyl-sn-glycerol 3-phosphate + Acyl carrier protein in the cytosol. Glycerol-3-phosphate acyltransferase (C14:0) (EC 2.3.1.15), no gene assigned.
- 1-tetradecanoyl-sn-glycerol 3-phosphate + Myristoyl-ACP (n-C14:0ACP) -> Acyl carrier protein + 1,2-ditetradecanoyl-sn-glycerol 3-phosphate in the cytosol. 1-tetradecanoyl-sn-glycerol 3-phosphate O-acyltransferase (n-C14:0) (EC 2.3.1.51), encoded by WP_068156131.1.
- CTP + H+ + 1,2-ditetradecanoyl-sn-glycerol 3-phosphate -> CDP-1,2-ditetradecanoylglycerol + Diphosphate in the cytosol. CDP-diacylglycerol synthetase (n-C14:0) (EC 2.7.7.41), encoded by WP_068025196.1.
- CDP-1,2-ditetradecanoylglycerol + H2O -> CMP + 2 H+ + 1,2-ditetradecanoyl-sn-glycerol 3-phosphate in the cytosol. CDP-Diacylglycerol pyrophostatase (n-C14:0) (EC 3.6.1.26), no gene assigned.
- Glycerol 3-phosphate + Cis-tetradec-7-enoyl-[acyl-carrier protein] (n-C14:1) -> 1-tetradec-7-enoyl-sn-glycerol 3-phosphate + Acyl carrier protein in the cytosol. Glycerol-3-phosphate acyltransferase (C14:1) (EC 2.3.1.15), no gene assigned.
- 1-tetradec-7-enoyl-sn-glycerol 3-phosphate + Cis-tetradec-7-enoyl-[acyl-carrier protein] (n-C14:1) -> Acyl carrier protein + 1,2-ditetradec-7-enoyl-sn-glycerol 3-phosphate in the cytosol. 1-tetradec-7-enoyl-sn-glycerol 3-phosphate O-acyltransferase (n-C14:1) (EC 2.3.1.51), encoded by WP_068156131.1.
- Glycerol 3-phosphate + Palmitoyl-ACP (n-C16:0ACP) -> 1-hexadecanoyl-sn-glycerol 3-phosphate + Acyl carrier protein in the cytosol. Glycerol-3-phosphate acyltransferase (C16:0) (EC 2.3.1.15), encoded by WP_085075698.1.
- 1-hexadecanoyl-sn-glycerol 3-phosphate + Palmitoyl-ACP (n-C16:0ACP) -> Acyl carrier protein + 1,2-dihexadecanoyl-sn-glycerol 3-phosphate in the cytosol. 1-hexadecanoyl-sn-glycerol 3-phosphate O-acyltransferase (n-C16:0) (EC 2.3.1.51), encoded by WP_068022910.1 or WP_068026717.1 or WP_068156131.1 or WP_085074740.1.
- Glycerol 3-phosphate + Cis-hexadec-9-enoyl-[acyl-carrier protein] (n-C16:1) -> 1-hexadec-9-enoyl-sn-glycerol 3-phosphate + Acyl carrier protein in the cytosol. Glycerol-3-phosphate acyltransferase (C16:1) (EC 2.3.1.15), no gene assigned.
- 1-hexadec-9-enoyl-sn-glycerol 3-phosphate + Cis-hexadec-9-enoyl-[acyl-carrier protein] (n-C16:1) -> Acyl carrier protein + 1,2-dihexadec-9-enoyl-sn-glycerol 3-phosphate in the cytosol. 1-hexadec-7-enoyl-sn-glycerol 3-phosphate O-acyltransferase (n-C16:1) (EC 2.3.1.51), encoded by WP_068022910.1 or WP_068156131.1.
- CTP + H+ + 1,2-dihexadec-9-enoyl-sn-glycerol 3-phosphate -> CDP-1,2-dihexadec-9-enoylglycerol + Diphosphate in the cytosol. CDP-diacylglycerol synthetase (n-C16:1) (EC 2.7.7.41), encoded by WP_068025196.1.
- CDP-1,2-dihexadec-9-enoylglycerol + H2O -> CMP + 2 H+ + 1,2-dihexadec-9-enoyl-sn-glycerol 3-phosphate in the cytosol. CDP-Diacylglycerol pyrophostatase (n-C16:1) (EC 3.6.1.26), no gene assigned.
- Glycerol 3-phosphate + Octadecanoyl-ACP (n-C18:0ACP) -> 1-octadecanoyl-sn-glycerol 3-phosphate + Acyl carrier protein in the cytosol. Glycerol-3-phosphate acyltransferase (C18:0) (EC 2.3.1.15), no gene assigned.
- 1-octadecanoyl-sn-glycerol 3-phosphate + Octadecanoyl-ACP (n-C18:0ACP) -> Acyl carrier protein + 1,2-dioctadecanoyl-sn-glycerol 3-phosphate in the cytosol. 1-octadecanoyl-sn-glycerol 3-phosphate O-acyltransferase (n-C18:0) (EC 2.3.1.51), encoded by WP_068022910.1 or WP_068156131.1.
- Glycerol 3-phosphate + Cis-octadec-11-enoyl-[acyl-carrier protein] (n-C18:1) -> 1-octadec-11-enoyl-sn-glycerol 3-phosphate + Acyl carrier protein in the cytosol. Glycerol-3-phosphate acyltransferase (C18:1) (EC 2.3.1.15), no gene assigned.
- 1-octadec-11-enoyl-sn-glycerol 3-phosphate + Cis-octadec-11-enoyl-[acyl-carrier protein] (n-C18:1) -> Acyl carrier protein + 1,2-dioctadec-11-enoyl-sn-glycerol 3-phosphate in the cytosol. 1-octadec-7-enoyl-sn-glycerol 3-phosphate O-acyltransferase (n-C18:1) (EC 2.3.1.51), encoded by WP_068022910.1 or WP_068156131.1.
- CTP + H+ + 1,2-dioctadec-11-enoyl-sn-glycerol 3-phosphate -> CDP-1,2-dioctadec-11-enoylglycerol + Diphosphate in the cytosol. CDP-diacylglycerol synthetase (n-C18:1) (EC 2.7.7.41), encoded by WP_068025196.1.
- CDP-1,2-dioctadec-11-enoylglycerol + H2O -> CMP + 2 H+ + 1,2-dioctadec-11-enoyl-sn-glycerol 3-phosphate in the cytosol. CDP-Diacylglycerol pyrophostatase (n-C18:1) (EC 3.6.1.26), no gene assigned.
- Glycerol 3-phosphate + NAD+ <-> Dihydroxyacetone phosphate + H+ + NADH in the cytosol. Glycerol-3-phosphate dehydrogenase (NAD) (EC 1.1.1.94), encoded by WP_068022850.1 or WP_068025683.1 or WP_068033964.1 or WP_085074571.1.
- 2-tetradecanoyl-sn-glycerol 3-phosphate + H2O -> Glycerol 3-phosphate + 2 H+ + Tetradecanoate (n-C14:0) in the cytosol. Lysophospholipase L2 (2-acylglycerophosphotidate, n-C14:0) (EC 3.1.1.5), no gene assigned.
- 2-Acyl-sn-glycero-3-phosphoethanolamine (n-C14:0) + ATP + Tetradecanoate (n-C14:0) -> AMP + Phosphatidylethanolamine (ditetradecanoyl, n-C14:0) + Diphosphate in the cytosol. 2-acyl-glycerophospho-ethanolamine acyltransferase (n-C14:0), no gene assigned.
- 2-Acyl-sn-glycero-3-phosphoglycerol (n-C14:0) + ATP + Tetradecanoate (n-C14:0) -> AMP + Phosphatidylglycerol (ditetradecanoyl, n-C14:0) + Diphosphate in the cytosol. 2-acyl-glycerophospho-glycerol acyltransferase (n-C14:0), no gene assigned.
- 2-tetradec-7-enoyl-sn-glycerol 3-phosphate + H2O -> Glycerol 3-phosphate + 2 H+ + Tetradecenoate (n-C14:1) in the cytosol. Lysophospholipase L2 (2-acylglycerophosphotidate, n-C14:1) (EC 3.1.1.5), no gene assigned.
- 2-Acyl-sn-glycero-3-phosphoethanolamine (n-C14:1) + ATP + Tetradecenoate (n-C14:1) -> AMP + Phosphatidylethanolamine (ditetradec-7-enoyl, n-C14:1) + Diphosphate in the cytosol. 2-acyl-glycerophospho-ethanolamine acyltransferase (n-C14:1), no gene assigned.
- 2-Acyl-sn-glycero-3-phosphoglycerol (n-C14:1) + ATP + Tetradecenoate (n-C14:1) -> AMP + Phosphatidylglycerol (ditetradec-7-enoyl, n-C14:1) + Diphosphate in the cytosol. 2-acyl-glycerophospho-glycerol acyltransferase (n-C14:1), no gene assigned.
- 2-hexadec-9-enoyl-sn-glycerol 3-phosphate + H2O -> Glycerol 3-phosphate + 2 H+ + Hexadecenoate (n-C16:1) in the cytosol. Lysophospholipase L2 (2-acylglycerophosphotidate, n-C16:1), no gene assigned.
- 2-Acyl-sn-glycero-3-phosphoglycerol (n-C16:1) + ATP + Hexadecenoate (n-C16:1) -> AMP + Phosphatidylglycerol (dihexadec-9-enoyl, n-C16:1) + Diphosphate in the cytosol. 2-acyl-glycerophospho-glycerol acyltransferase (n-C16:1), no gene assigned.
- 2-octadec-11-enoyl-sn-glycerol 3-phosphate + H2O -> Glycerol 3-phosphate + 2 H+ + Octadecenoate (n-C18:1) in the cytosol. Lysophospholipase L2 (2-acylglycerophosphotidate, n-C18:1), no gene assigned.
- 2-Acyl-sn-glycero-3-phosphoethanolamine (n-C18:1) + ATP + Octadecenoate (n-C18:1) -> AMP + Phosphatidylethanolamine (dioctadec-11-enoyl, n-C18:1) + Diphosphate in the cytosol. 2-acyl-glycerophospho-ethanolamine acyltransferase (n-C18:1), no gene assigned.
- 2-Acyl-sn-glycero-3-phosphoglycerol (n-C18:1) + ATP + Octadecenoate (n-C18:1) -> AMP + Phosphatidylglycerol (dioctadec-11-enoyl, n-C18:1) + Diphosphate in the cytosol. 2-acyl-glycerophospho-glycerol acyltransferase (n-C18:1), no gene assigned.
- 2-Acyl-sn-glycero-3-phosphoethanolamine (n-C16:0) + H2O -> Sn-Glycero-3-phosphoethanolamine + H+ + Hexadecanoate (n-C16:0) in the cytosol. Lysophospholipase L2 (2-acylglycerophosphoethanolamine, n-C16:0) (EC 3.1.1.5), encoded by WP_085072542.1.
- Sn-Glycero-3-phosphoethanolamine + H2O -> Ethanolamine + Glycerol 3-phosphate + H+ in the cytosol. Glycerophosphodiester phosphodiesterase (Glycerophosphoethanolamine) (EC 3.1.4.46), encoded by WP_068034522.1 or WP_085074639.1.
- 2-Acyl-sn-glycero-3-phosphoglycerol (n-C16:0) + ATP + Hexadecanoate (n-C16:0) -> AMP + Phosphatidylglycerol (dihexadecanoyl, n-C16:0) + Diphosphate in the cytosol. 2-acyl-glycerophospho-glycerol acyltransferase (n-C16:0), no gene assigned.
- 2-Acyl-sn-glycero-3-phosphoethanolamine (n-C18:0) + H2O -> Sn-Glycero-3-phosphoethanolamine + H+ + Octadecanoate (n-C18:0) in the cytosol. Lysophospholipase L2 (2-acylglycerophosphoethanolamine, n-C18:0) (EC 3.1.1.5), encoded by WP_085072542.1.
- 2-Acyl-sn-glycero-3-phosphoglycerol (n-C18:0) + ATP + Octadecanoate (n-C18:0) -> AMP + Phosphatidylglycerol (dioctadecanoyl, n-C18:0) + Diphosphate in the cytosol. 2-acyl-glycerophospho-glycerol acyltransferase (n-C18:0), no gene assigned.
- H2O + 1,2-dioctadecanoyl-sn-glycerol 3-phosphate -> 1,2-Diacyl-sn-glycerol (dioctadecanoyl, n-C18:0) + Phosphate in the periplasm. Phosphatidate phosphatase (periplasmic, n-C18:0), no gene assigned.
- H2O + Phosphatidylglycerophosphate (dihexadecanoyl, n-C16:0) -> Phosphatidylglycerol (dihexadecanoyl, n-C16:0) + Phosphate in the periplasm. Phosphatidylglycerol phosphate phosphatase (periplasm, n-C16:0) (EC 3.1.3.27), no gene assigned.
- 2 Phosphatidylglycerol (dihexadecanoyl, n-C16:0) <-> Cardiolipin (tetrahexadecanoyl, n-C16:0) + Glycerol in the periplasm. Cardiolipin synthase (periplasmic, n-C16:0), no gene assigned.
- Cardiolipin (tetrahexadecanoyl, n-C16:0) + H2O -> H+ + 1,2-dihexadecanoyl-sn-glycerol 3-phosphate + Phosphatidylglycerol (dihexadecanoyl, n-C16:0) in the periplasm. Cardiolipin hydrolase (periplasm, n-C16:0), no gene assigned.
- H2O + 1,2-dihexadecanoyl-sn-glycerol 3-phosphate -> 1,2-Diacyl-sn-glycerol (dihexadecanoyl, n-C16:0) + Phosphate in the periplasm. Phosphatidate phosphatase (periplasmic, n-C16:0) (EC 3.1.3.4), no gene assigned.
- H2O + Phosphatidylglycerol (dihexadecanoyl, n-C16:0) -> 2-Acyl-sn-glycero-3-phosphoglycerol (n-C16:0) + H+ + Hexadecanoate (n-C16:0) in the periplasm. Phospholipase A1 (phosphatidylglycerol, n-C16:0) (periplasm), no gene assigned.
- H2O + 1,2-didodecanoyl-sn-glycerol 3-phosphate -> 2-dodecanoyl-sn-glycerol 3-phosphate + Dodecanoate (n-C12:0) in the periplasm. Phospholipase A1 (phosphatidate, n-C12:0) (periplasm) (EC 3.1.1.32), no gene assigned.
- H2O + 1,2-ditetradecanoyl-sn-glycerol 3-phosphate -> 2-tetradecanoyl-sn-glycerol 3-phosphate + Tetradecanoate (n-C14:0) in the periplasm. Phospholipase A1 (phosphatidate, n-C14:0) (periplasm) (EC 3.1.1.32), no gene assigned.
- H2O + 1,2-ditetradec-7-enoyl-sn-glycerol 3-phosphate -> 2-tetradec-7-enoyl-sn-glycerol 3-phosphate + Tetradecenoate (n-C14:1) in the periplasm. Phospholipase A1 (phosphatidate, n-C14:1) (periplasm) (EC 3.1.1.32), no gene assigned.
- H2O + 1,2-dihexadec-9-enoyl-sn-glycerol 3-phosphate -> 2-hexadec-9-enoyl-sn-glycerol 3-phosphate + Hexadecenoate (n-C16:1) in the periplasm. Phospholipase A1 (phosphatidate, n-C16:1) (periplasm), no gene assigned.
- H2O + 1,2-dioctadec-11-enoyl-sn-glycerol 3-phosphate -> 2-octadec-11-enoyl-sn-glycerol 3-phosphate + Octadecenoate (n-C18:1) in the periplasm. Phospholipase A1 (phosphatidate, n-C18:1) (periplasm), no gene assigned.
- H2O + Phosphatidylethanolamine (didodecanoyl, n-C12:0) -> 2-Acyl-sn-glycero-3-phosphoethanolamine (n-C12:0) + Dodecanoate (n-C12:0) + H+ in the periplasm. Phospholipase A1 (phosphatidylethanolamine, n-C12:0) (periplasm), no gene assigned.
- H2O + Phosphatidylethanolamine (ditetradecanoyl, n-C14:0) -> 2-Acyl-sn-glycero-3-phosphoethanolamine (n-C14:0) + H+ + Tetradecanoate (n-C14:0) in the periplasm. Phospholipase A1 (phosphatidylethanolamine, n-C14:0) (periplasm), no gene assigned.
- H2O + Phosphatidylethanolamine (ditetradec-7-enoyl, n-C14:1) -> 2-Acyl-sn-glycero-3-phosphoethanolamine (n-C14:1) + H+ + Tetradecenoate (n-C14:1) in the periplasm. Phospholipase A1 (phosphatidylethanolamine, n-C14:1) (periplasm), no gene assigned.
- H2O + Phosphatidylethanolamine (dihexadecanoyl, n-C16:0) -> 2-Acyl-sn-glycero-3-phosphoethanolamine (n-C16:0) + H+ + Hexadecanoate (n-C16:0) in the periplasm. Phospholipase A1 (phosphatidylethanolamine, n-C16:0) (periplasm) (EC 3.1.1.32), no gene assigned.
- H2O + Phosphatidylethanolamine (dioctadecanoyl, n-C18:0) -> 2-Acyl-sn-glycero-3-phosphoethanolamine (n-C18:0) + H+ + Octadecanoate (n-C18:0) in the periplasm. Phospholipase A1 (phosphatidylethanolamine, n-C18:0) (periplasm) (EC 3.1.1.32), no gene assigned.
- H2O + Phosphatidylethanolamine (dioctadec-11-enoyl, n-C18:1) -> 2-Acyl-sn-glycero-3-phosphoethanolamine (n-C18:1) + H+ + Octadecenoate (n-C18:1) in the periplasm. Phospholipase A1 (phosphatidylethanolamine, n-C18:1) (periplasm), no gene assigned.
- H2O + Phosphatidylglycerol (didodecanoyl, n-C12:0) -> 2-Acyl-sn-glycero-3-phosphoglycerol (n-C12:0) + Dodecanoate (n-C12:0) + H+ in the periplasm. Phospholipase A1 (phosphatidylglycerol, n-C12:0) (periplasm), no gene assigned.
- H2O + Phosphatidylglycerol (ditetradecanoyl, n-C14:0) -> 2-Acyl-sn-glycero-3-phosphoglycerol (n-C14:0) + H+ + Tetradecanoate (n-C14:0) in the periplasm. Phospholipase A1 (phosphatidylglycerol, n-C14:0) (periplasm), no gene assigned.
- H2O + Phosphatidylglycerol (ditetradec-7-enoyl, n-C14:1) -> 2-Acyl-sn-glycero-3-phosphoglycerol (n-C14:1) + H+ + Tetradecenoate (n-C14:1) in the periplasm. Phospholipase A1 (phosphatidylglycerol, n-C14:1) (periplasm), no gene assigned.
- H2O + Phosphatidylglycerol (dihexadec-9-enoyl, n-C16:1) -> 2-Acyl-sn-glycero-3-phosphoglycerol (n-C16:1) + H+ + Hexadecenoate (n-C16:1) in the periplasm. Phospholipase A1 (phosphatidylglycerol, n-C16:1) (periplasm), no gene assigned.
- H2O + Phosphatidylglycerol (dioctadecanoyl, n-C18:0) -> 2-Acyl-sn-glycero-3-phosphoglycerol (n-C18:0) + H+ + Octadecanoate (n-C18:0) in the periplasm. Phospholipase A1 (phosphatidylglycerol, n-C18:0) (periplasm), no gene assigned.
- H2O + Phosphatidylglycerol (dioctadec-11-enoyl, n-C18:1) -> 2-Acyl-sn-glycero-3-phosphoglycerol (n-C18:1) + H+ + Octadecenoate (n-C18:1) in the periplasm. Phospholipase A1 (phosphatidylglycerol, n-C18:1) (periplasm), no gene assigned.
- 5 H+ + 3 NADH + Sulfite -> 3 H2O + Hydrogen sulfide + 3 NAD+ in the cytosol. Sulfite reductase, no gene assigned.
- H2O + Cdp diacylglycerol (C16:0, C19:0) -> CMP + 2 H+ + 1,2-sn-glycerol 3-phosphate in the cytosol. CDP-Diacylglycerol pyrophostatase (C16:0, C19:0), no gene assigned.
- CTP + H+ + 1,2-sn-glycerol 3-phosphate -> Diphosphate + Cdp diacylglycerol (C16:0, C19:0) in the cytosol. CDP-diacylglycerol synthetase (C16:0, C19:0), encoded by WP_068025092.1.
- H2O + Cdp diacylglycerol (C19:0, C19:0) -> CMP + 2 H+ + 1,2-sn-glycerol 3-phosphate in the cytosol. CDAPPA190, no gene assigned.
- CTP + H+ + 1,2-sn-glycerol 3-phosphate -> Diphosphate + Cdp diacylglycerol (C19:0, C19:0) in the cytosol. DASYN190190, encoded by WP_068025092.1.

Genes: WP_068156131.1, WP_068022910.1, WP_068026717.1, WP_085074740.1, WP_085073173.1, WP_085075039.1, WP_068025196.1, WP_068025092.1, WP_085075698.1, WP_068022850.1, WP_068025683.1, WP_068033964.1, WP_085074571.1, WP_068034522.1, WP_085074639.1, WP_085072542.1, WP_068023606.1, WP_068025356.1, WP_085075075.1, WP_068022544.1